Pathway: Galactose metabolism - Bartonella apis
KEGG pathway bapi00052
Organism: Bartonella apis (Prokaryotes > Bacteria > Alphaproteobacteria > Bartonella)
Genes are placed on KEGG's reference pathway by orthology. The organism may not use every step.
Class: Metabolism > Carbohydrate metabolism

## Reactions
- UDP-alpha-D-galactose <=> UDP-glucose. UDP-glucose <=> UDP-alpha-D-galactose (R00291, EC 5.1.3.2). Catalysed by UDP-glucose 4-epimerase: BBC0122_010540.
- D-Tagatose 6-phosphate <=> D-Tagatose 1,6-bisphosphate. D-Tagatose 6-phosphate + ATP <=> D-Tagatose 1,6-bisphosphate + ADP (R03236, EC 2.7.1.11). Catalysed by 6-phosphofructokinase 2: BBC0122_011890.
- D-Tagatose 6-phosphate <=> D-Tagatose 1,6-bisphosphate. CTP + D-Tagatose 6-phosphate <=> CDP + D-Tagatose 1,6-bisphosphate (R03237, EC 2.7.1.11). Catalysed by 6-phosphofructokinase 2: BBC0122_011890.
- D-Tagatose 6-phosphate <=> D-Tagatose 1,6-bisphosphate. UTP + D-Tagatose 6-phosphate <=> UDP + D-Tagatose 1,6-bisphosphate (R03238, EC 2.7.1.11). Catalysed by 6-phosphofructokinase 2: BBC0122_011890.
- D-Tagatose 6-phosphate <=> D-Tagatose 1,6-bisphosphate. ITP + D-Tagatose 6-phosphate <=> IDP + D-Tagatose 1,6-bisphosphate (R03239, EC 2.7.1.11). Catalysed by 6-phosphofructokinase 2: BBC0122_011890.
- alpha-D-Glucose <=> alpha-D-Glucose 6-phosphate. ATP + alpha-D-Glucose <=> ADP + alpha-D-Glucose 6-phosphate (R01786, EC 2.7.1.2). Catalysed by glucokinase: BBC0122_018270.
- D-Glucose 1-phosphate <=> UDP-glucose. UTP + D-Glucose 1-phosphate <=> Diphosphate + UDP-glucose (R00289, EC 2.7.7.9). Catalysed by UTP--glucose-1-phosphate uridylyltransferase: BBC0122_005900.
- D-Glucose 1-phosphate <=> alpha-D-Glucose 6-phosphate (R00959, EC 5.4.2.2). Catalysed by phosphoglucomutase: BBC0122_004870.
